One subsystem of AGORA2 Leuconostoc gelidum KCTC 3527, a genome-scale metabolic model of Leuconostoc gelidum KCTC 3527, version 2.01: 24 reactions and 25 genes.
Reactions are grouped by the subsystem they have in other AGORA2 strains.

1. alcophosphamide:NAD+ oxidoreductase
   Aldophosphamide + H+ + NADH <=> Alcophosphamide + NAD+  (cytoplasm)
   Genes: WP_010015634.1 or WP_010016765.1 or WP_010015354.1 or EUI_RS0102500 or EUI_RS0102990

2. 2-carboxybenzaldehyde dehydrogenase
   H2O + NAD+ + o-Formylbenzoic acid <=> 2 H+ + NADH + Phthalate  (cytoplasm)
   Genes: EUI_RS0103315 or WP_010016060.1

3. cis-3-Chloro-2-propene-1-ol:NAD+ oxidoreductase
   cis-3-Chloro-2-propene-1-ol + NAD+ <=> cis-3-Chloroallyl aldehyde + H+ + NADH  (cytoplasm)
   Genes: WP_010015634.1 or WP_010016765.1 or EUI_RS0102500 or EUI_RS0102990 or WP_010015354.1

4. Cyromazine hydrolase
   Cyclopropylmelamine + H2O + H+ <=> N-Cyclopropylammeline + Ammonium  (cytoplasm)
   Genes: EUI_RS0102425

5. N-Cyclopropylammeline Hydrolase
   N-Cyclopropylammeline + H2O + H+ <=> N-Cyclopropylammelide + Ammonium  (cytoplasm)
   Genes: EUI_RS0102425

6. N-Cyclopropylammelide Hydrolase
   N-Cyclopropylammelide + H2O + H+ <=> Cyanuric acid + Cyclopropylamine  (cytoplasm)
   Genes: EUI_RS0102425

7. 5-deoxy-5-fluorocytidine aminohydrolase
   5-Deoxy-5-fluorocytidine + H2O + H+ <=> 5-Deoxy-5-fluorouridine + Ammonium  (cytoplasm)
   Genes: EUI_RS0102420

8. formaldehyde:NAD+ oxidoreductase (mycothiol-formylating)
   formaldehyde + Mycothiol + NAD+ <=> H+ + NADH + S-Formylmycothiol  (cytoplasm)
   Genes: EUI_RS0103315 or WP_010016060.1

9. 5-fluorouridine monophosphate:diphosphate phospho-alpha-D-ribosyl-transferase
   5-Fluorouracil + H+ + 5-Phospho-alpha-D-ribose 1-diphosphate <=> 5-Fluorouridine monophosphate + Diphosphate  (cytoplasm)
   Genes: EUI_RS0108025 or WP_014947651.1 or WP_010015701.1

10. ATP:guanidinoethyyl-methyl-phosphate phosphotransferase
   ATP + Guanidinoethyl methyl phosphate <=> ADP + H+ + N-Phosphoguanidinoethyl methyl phosphate  (cytoplasm)
   Genes: EUI_RS0101965

11. 2-hydroxybiphenyl-2-sulfinate sulfohydrolase
   H2O + 2-(2-Hydroxyphenyl)benzenesulfinate <=> 2-Hydroxybiphenyl + H+ + Sulfite  (cytoplasm)
   Genes: EUI_RS0108310 or EUI_RS0107585 or EUI_RS0108320

12. Trichloroethanol:NAD+ Oxidoreductase, EC 1.1.1.1
   Chloral Hydrate + H+ + NADH => Trichloroethanol + H2O + NAD+  (cytoplasm)
   Genes: WP_010015634.1 or WP_010016765.1 or WP_010015354.1 or EUI_RS0102990 or EUI_RS0102500
   KEGG R07105

13. 4-Hydroxymethylsalicylaldehyde: NAD+ Oxidoreductase
   2-Hydroxy-4-hydroxymethyl-benzaldehyde + H2O + NAD+ <=> 4-Hydroxymethylsalicylate + 2 H+ + NADH  (cytoplasm)
   Genes: WP_010016060.1 or EUI_RS0103315

14. 1-Hydroxy-2-naphthaldehyde: NAD+ Oxidoreductase
   1-Hydroxy-2-naphthaldehyde + H2O + NAD+ <=> 1-Hydroxy-2-naphthoate + 2 H+ + NADH  (cytoplasm)
   Genes: WP_010016060.1 or EUI_RS0103315

15. 4-hydroxy-5-phenyltetrahydro-1,3-oxazin-2-one:NAD+ oxidoreductase
   4-Hydroxy-5-phenyltetrahydro-1,3-oxazin-2-one + NAD+ <=> 5-Phenyl-1,3-oxazinane-2,4-dione + H+ + NADH  (cytoplasm)
   Genes: WP_010015634.1 or WP_010016765.1 or EUI_RS0102500 or EUI_RS0102990 or WP_010015354.1

16. ATP:5-methyldeoxycytidine-5-phosphate phosphotransferase
   ATP + Deoxy-5-methylcytidylate <=> 5-Methyldeoxycytidine diphosphate + ADP  (cytoplasm)
   Genes: WP_010016609.1

17. 3-Methylsalicylaldehyde: NAD+ Oxidoreductase
   H2O + 2-Hydroxy-3-methylbenzaldehyde + NAD+ <=> 3-Methylsalicylate + 2 H+ + NADH  (cytoplasm)
   Genes: EUI_RS0103315 or WP_010016060.1

18. 1-Naphthaldehyde: NAD+ Oxidoreductase
   1-Naphthaldehyde + H2O + NAD+ <=> alpha-Naphthoic acid + 2 H+ + NADH  (cytoplasm)
   Genes: WP_010016060.1 or EUI_RS0103315

19. 2-Naphthaldehyde: NAD+ Oxidoreductase
   2-Naphthaldehyde + H2O + NAD+ <=> beta-Naphthoic acid + 2 H+ + NADH  (cytoplasm)
   Genes: WP_010016060.1 or EUI_RS0103315

20. 2-phenyl-1,3-propanediol monocarbamate:NAD+ oxidoreductase
   2-Phenyl-1,3-propanediol monocarbamate + NAD+ <=> 3-Carbamoyl-2-phenylpropionaldehyde + H+ + NADH  (cytoplasm)
   Genes: WP_010015354.1 or EUI_RS0102990 or EUI_RS0102500 or WP_010016765.1 or WP_010015634.1

21. ATP:streptomycin 6-phosphotransferase
   ATP + Streptomycin <=> ADP + Streptomycin 6-phosphate  (cytoplasm)
   Genes: EUI_RS0106360 or WP_010016883.1 or WP_010016423.1 or EUI_RS0104545

22. trans-3-Chloro-2-propene-1-ol:NAD+ oxidoreductase
   NAD+ + trans-3-Chloro-2-propene-1-ol <=> H+ + NADH + trans-3-Chloroallyl aldehyde  (cytoplasm)
   Genes: WP_010015634.1 or WP_010016765.1 or EUI_RS0102500 or EUI_RS0102990 or WP_010015354.1

23. 6-thioinosine 5-monophosphate:NAD+ oxidoreductase
   6-Thioinosine 5-monophosphate + H2O + NAD+ <=> 6-Thioxanthine 5-monophosphate + H+ + NADH  (cytoplasm)
   Genes: WP_010017322.1

24. ATP:viomycin O-phosphotransferase
   ATP + Viomycin <=> ADP + H+ + O-Phosphoviomycin  (cytoplasm)
   Genes: WP_029508547.1 or WP_010016105.1 or EUI_RS0108555

Genes: WP_010015634.1, WP_010016765.1, WP_010015354.1, EUI_RS0102500, EUI_RS0102990, EUI_RS0103315, WP_010016060.1, EUI_RS0102425, EUI_RS0102420, EUI_RS0108025, WP_014947651.1, WP_010015701.1, EUI_RS0101965, EUI_RS0108310, EUI_RS0107585, EUI_RS0108320, WP_010016609.1, EUI_RS0106360, WP_010016883.1, WP_010016423.1, EUI_RS0104545, WP_010017322.1, WP_029508547.1, WP_010016105.1, EUI_RS0108555

Subsystem: Xenobiotics metabolism